Gluconeogenesis in Streptomyces bingchenggensis BCW-1

Class: Carbohydrate biosynthesis. Proteins placed by automatic annotation (unreviewed entries).

Member: phosphoenolpyruvate carboxykinase (GTP) (EC 4.1.1.32). Genes: pckG (SBI_04261, D7BTE3)
  oxaloacetate + GTP = phosphoenolpyruvate + GDP + CO2 [RHEA:10388]
Member: fructose-bisphosphatase (EC 3.1.3.11). Genes: glpX (SBI_04163, D7BRU7)
  beta-D-fructose 1,6-bisphosphate + H2O = beta-D-fructose 6-phosphate + phosphate [RHEA:11064]
Member: glucose-6-phosphate isomerase (EC 5.3.1.9). Genes: pgi (SBI_00351, D7BYE4), pgi (SBI_00874, D7C607), pgi (SBI_08035, D7CGS5)
  alpha-D-glucose 6-phosphate = beta-D-fructose 6-phosphate [RHEA:11816]
Member: triose-phosphate isomerase (EC 5.3.1.1). Genes: SBI_04328 (D7BTK9), tpiA (SBI_08031, D7CGS1)
  D-glyceraldehyde 3-phosphate = dihydroxyacetone phosphate [RHEA:18585]
